FMN biosynthesis in Lacticaseibacillus pantheris DSM 15945 = JCM 12539 = NBRC 106106

Class: Cofactor biosynthesis. Proteins placed by automatic annotation (unreviewed entries).

Sub-pathway: FMN from riboflavin (ATP route)
Step 1 of 1: riboflavin kinase (EC 2.7.1.26); FAD synthase (EC 2.7.7.2). Genes: FC50_GL000400 (A0A0R1U2C9)
  riboflavin + ATP = FMN + ADP + H(+) [RHEA:14357]
  FMN + ATP + H(+) = FAD + diphosphate [RHEA:17237]
